AMP biosynthesis via de novo pathway in Staphylococcus argenteus

Class: Purine metabolism. Proteins placed by automatic annotation (unreviewed entries).

Sub-pathway: AMP from IMP
Step 1 of 2: adenylosuccinate synthase (EC 6.3.4.4). Genes: purA (BN1326_150257, A0A7U7PXQ3)
  IMP + L-aspartate + GTP = N(6)-(1,2-dicarboxyethyl)-AMP + GDP + phosphate + 2 H(+) [RHEA:15753]
Step 2 of 2: adenylosuccinate lyase (EC 4.3.2.2). Genes: purB (BN1326_100050, A0A7U7JQ71)
  N(6)-(1,2-dicarboxyethyl)-AMP = fumarate + AMP [RHEA:16853]
  (2S)-2-[5-amino-1-(5-phospho-beta-D-ribosyl)imidazole-4-carboxamido]succinate = 5-amino-1-(5-phospho-beta-D-ribosyl)imidazole-4-carboxamide + fumarate [RHEA:23920]
